Dimethylallyl diphosphate biosynthesis in Paenibacillus macerans

Class: Isoprenoid biosynthesis. Proteins placed by automatic annotation (unreviewed entries).

Sub-pathway: dimethylallyl diphosphate from (2E)-4-hydroxy-3-methylbutenyl diphosphate
Step 1 of 1: 4-hydroxy-3-methylbut-2-enyl diphosphate reductase (EC 1.17.7.4). Genes: ispH (DJ90_3309, A0A090ZBR8)
  isopentenyl diphosphate + 2 oxidized [2Fe-2S]-[ferredoxin] + H2O = (2E)-4-hydroxy-3-methylbut-2-enyl diphosphate + 2 reduced [2Fe-2S]-[ferredoxin] + 2 H(+) [RHEA:24488]
  dimethylallyl diphosphate + 2 oxidized [2Fe-2S]-[ferredoxin] + H2O = (2E)-4-hydroxy-3-methylbut-2-enyl diphosphate + 2 reduced [2Fe-2S]-[ferredoxin] + 2 H(+) [RHEA:24825]
